MapMan bin: Amino acid metabolism > degradation > aromatic amino acid > tyrosine > fumarylacetoacetate hydrolase (FAH)
Species: Trifolium pratense
Database: MapMan bin assignment (PLAZA 5.0)
Identifier: 4.2.8.4.4
Parent bin: Amino acid metabolism > degradation > aromatic amino acid > tyrosine

Genes assigned to this bin (1):
- TPR.G13057
